Pathway: Phosphonate and phosphinate metabolism - Encephalitozoon cuniculi
KEGG pathway ecu00440
Organism: Encephalitozoon cuniculi (Eukaryotes > Fungi > Fungi incertae sedis > Microsporidia)
The steps and any description are KEGG's general ones. This genome's genes are matched to them by orthology.
Class: Metabolism > Metabolism of other amino acids

Natural products containing carbon-phosphorous bonds, so-called C-P compounds, are derivatives of phosphonate and phosphinate with substitution of alkyl group for hydrogen of phosphorus-hydrogen bonds. C-P compounds have been found in many organisms, but only protists and bacteria, mostly Actinobacteria, have biosynthetic capacity. A common reaction in the biosynthetic pathway is C-P bond forming reaction from phosphoenolpyruvate (PEP) to phosphonopyruvate (PnPy) catalyzed by PEP phosphomutase. 2-Aminoethylphosphonate (AEP) is the most abundant C-P compound in the natural world. AEP derivatives include phosphonoprotein, phosphonoglycan, and phosphonolipid. Other known C-P compounds are bioactive substances used in medicine (antibiotics) and agriculture (herbicide) such as fosfomycin, FR-33289, rhizocticin, and bialaphos.

Reactions:
* 2-Aminoethylphosphonate => CMP-2-aminoethylphosphonate. CTP + 2-Aminoethylphosphonate <=> Diphosphate + CMP-2-aminoethylphosphonate (R04247, EC 2.7.7.14). Catalysed by ethanolamine-phosphate cytidylyltransferase: ECU11_0870.
* CMP-2-aminoethylphosphonate => Diacylglyceryl-2-aminoethylphosphonate. CMP-2-aminoethylphosphonate + 1,2-Diacyl-sn-glycerol <=> CMP + Diacylglyceryl-2-aminoethylphosphonate (R04920, EC 2.7.8.1). Catalysed by ethanolaminephosphotransferase: ECU11_0620.
